MapMan bin: Protein homeostasis > proteolysis > serine-type peptidase activities > S49-class plastidial protease (SppA)
Species: Cucumis sativus
Database: MapMan bin assignment (MapMan store resource 536)
Identifier: 19.4.2.5
Parent bin: Protein homeostasis > proteolysis > serine-type peptidase activities

Genes assigned to this bin (1):
- csav3_1g003220
